# RNA biosynthesis > organelle machinery > RNA polymerase activities > plastid-encoded RNA polymerase (PEP) complex > essential co-factor components > component PAP6/FLN1

Organism: Aquilegia oxysepala
Source: MapMan bin assignment (PLAZA 5.0)

Genes assigned to this bin (1):
- Aqoxy1G00755

Identifier: 15.6.1.2.2.6
Parent bin: RNA biosynthesis > organelle machinery > RNA polymerase activities > plastid-encoded RNA polymerase (PEP) complex > essential co-factor components
